A KEGG organism pathway
Organism: Bordetella flabilis (Prokaryotes > Bacteria > Betaproteobacteria > Bordetella)
Genes are placed on KEGG's reference pathway by orthology. The organism may not use every step.

Genes:
  BAU07_01905: acyl-CoA synthetase [K01897; EC 6.2.1.3]
  BAU07_06095: long-chain fatty acid--CoA ligase [K01897; EC 6.2.1.3]
  BAU07_12970: AMP-dependent synthetase [K01897; EC 6.2.1.3]
  BAU07_13980: acetyl-CoA synthetase [K01897; EC 6.2.1.3]
  BAU07_19820: hypothetical protein [K01897; EC 6.2.1.3]
  BAU07_24375: long-chain fatty acid--CoA ligase [K01897; EC 6.2.1.3]
  BAU07_01510: NADH pyrophosphatase [K03426; EC 3.6.1.22]
  BAU07_17780: malonyl-CoA decarboxylase [K01578; EC 4.1.1.9]
  BAU07_12140: serine--glyoxylate aminotransferase [K00830; EC 2.6.1.44, 2.6.1.45, 2.6.1.51]
  BAU07_01290: isocitrate dehydrogenase, NADP-dependent [K00031; EC 1.1.1.42]
  BAU07_06815: NADP-dependent isocitrate dehydrogenase [K00031; EC 1.1.1.42]
  BAU07_02495: hydroxymethylglutaryl-CoA lyase [K01640; EC 4.1.3.4]
  BAU07_03625: hydroxymethylglutaryl-CoA lyase [K01640; EC 4.1.3.4]
  BAU07_12605: hydroxymethylglutaryl-CoA lyase [K01640; EC 4.1.3.4]
  BAU07_24330: hydroxymethylglutaryl-CoA lyase [K01640; EC 4.1.3.4]
  BAU07_24975: hypothetical protein [K01640; EC 4.1.3.4]
  BAU07_01305: hypothetical protein [K03781; EC 1.11.1.6]
  BAU07_10650: catalase [K03781; EC 1.11.1.6]
  BAU07_05100: superoxide dismutase [K04565; EC 1.15.1.1]
  BAU07_09850: superoxide dismutase [K04564; EC 1.15.1.1]
  BAU07_10670: superoxide dismutase [K04564; EC 1.15.1.1]

Name of this pathway: Peroxisome - Bordetella flabilis
KEGG pathway bfz04146
Class: Cellular Processes > Transport and catabolism

Peroxisomes are essential organelles that play a key role in redox signalling and lipid homeostasis. They contribute to many crucial metabolic processes such as fatty acid oxidation, biosynthesis of ether lipids and free radical detoxification. The biogenesis of peroxisomes starts with the early peroxins PEX3, PEX16 and PEX19 and proceeds via several steps. The import of membrane proteins into peroxisomes needs PEX19 for recognition, targeting and insertion via docking at PEX3. Matrix proteins in the cytosol are recognized by peroxisomal targeting signals (PTS) and transported to the docking complex at the peroxisomal membrane. Peroxisomes' deficiencies lead to severe and often fatal inherited peroxisomal disorders (PD). PDs are usually classified in two groups. The first group is disorders of peroxisome biogenesis which include Zellweger syndrome, and the second group is single peroxisomal enzyme deficiencies.
